Acylcarnitine (3,8)-Decadienoylcarnitine (SMP0123886, PW125342)

Organism: Homo sapiens
Category: Metabolic

Description:
(3,8)-Decadienoylcarnitine is an acylcarnitine. The general role of acylcarnitines is to transport acyl-groups, organic acids and fatty acids, from the cytoplasm into the mitochondria so that they can be broken down to produce energy. As part of this process, (3,8)-decadienoic acid is first transported into the cell via the long-chain fatty acid transport protein 1 (FATP1). Once inside the cell it undergoes a reaction to form an acyl-CoA derivative called (3,8)-decadienoyl-CoA. This reaction is facilitated by the long-chain fatty-acid CoA ligase 1 protein, which adds a CoA moiety to appropriate acyl groups. Many acyl-CoA groups will then further react with other zwitterionic compounds such as carnitine (to form acylcarnitines) and amino acids (to form acyl amides). The carnitine needed to form acylcarnitines inside the cell is transported into the cell by the organic cation/carnitine transporter 2. In forming an acylcarnitine derivative, (3,8)-decadienoyl-CoA reacts with L-carnitine to form (3,8)-decadienoylcarnitine. This reaction is catalyzed by carnitine O-palmitoyltransferase. This enzyme resides in the mitochondrial outer membrane. While this reaction takes place, the (3,8)-decadienoylcarnitine is moved into the mitochondrial intermembrane space. Following the reaction, the newly synthesized acylcarnitine is transported into the mitochondrial matrix by a mitochondrial carnitine/acylcarnitine carrier protein found in the mitochondrial inner membrane. Once in the matrix, (3,8)-decadienoylcarnitine can react with the carnitine O-palmitoyltransferase 2 enzyme found in the mitochondrial inner membrane to once again form (3,8)-decadienoyl-CoA and L-carnitine. (3,8)-Decadienoyl-CoA then enters into the mitochondrial beta-oxidation pathway to form aceytl-CoA. Acetyl-CoA can go on to enter the TCA cycle, or it can react with L-carnitine to form L-acetylcarnitine in a reaction catalyzed by Carnitine O-acetyltransferase. This reaction can occur in both directions, and L-acetylcarnitine and CoA can react to form acetyl-CoA and L-carnitine in certain circumstances. Finally, acetyl-CoA in the cytosol can be catalyzed by acetyl-CoA carboxylase 1 to form malonyl-CoA, which inhibits the action of carnitine O-palmitoyltransferase 1, thereby preventing (3,8)-decadienoylcarnitine from forming and thereby preventing it from being transported into the mitochondria.

Proteins:
Carnitine O-palmitoyltransferase 1, liver isoform (CPT1A, P50416); Long-chain fatty acid transport protein 1 (SLC27A1, Q6PCB7); Mitochondrial carnitine/acylcarnitine carrier protein (SLC25A20, O43772); Long-chain-fatty-acid--CoA ligase 1 (ACSL1, P33121); Acetyl-CoA carboxylase 1 (ACACA, Q13085); Malonyl-CoA decarboxylase, mitochondrial (MLYCD, O95822); Carnitine O-palmitoyltransferase 2, mitochondrial (CPT2, P23786); Carnitine O-acetyltransferase (CRAT, P43155); Transporter

Genes in the diagram:
SLC22A5

Compounds and other labels in the diagram:
Acetyl-CoA; Adenosine monophosphate; Adenosine triphosphate; Biotin; Carbon dioxide; Coenzyme A; Fatty Acids; L-Acetylcarnitine; L-Carnitine; Magnesium; Malonyl-CoA; Manganese; Pyrophosphate

Reactions among these elements:
1. Malonyl-CoA => Acetyl-CoA + Carbon dioxide; enzyme: Malonyl-CoA decarboxylase, mitochondrial (MLYCD)
2. Acetyl-CoA + L-Carnitine <=> L-Acetylcarnitine + Coenzyme A; enzyme: Carnitine O-acetyltransferase (CRAT)
3. L-Acetylcarnitine + L-Carnitine => Acetyl-CoA + Coenzyme A; enzyme: Carnitine O-acetyltransferase (CRAT)
4. Acetyl-CoA => Malonyl-CoA; enzyme: Acetyl-CoA carboxylase 1 (ACACA)

References:
PMID 1607358, PMID 8584017, PMID 14702039, PMID 12189492, PMID 7892212